A KEGG organism pathway
Organism: Halobacterium salinarum NRC-1 (Prokaryotes > Archaea > Methanobacteriota > Halobacterium)
Projected from a reference pathway through KEGG orthologs, so not all of it need apply to this organism.

## Genes
  secY (VNG_1719G): protein translocase [K03076]
  secD (VNG_1987G): protein-export membrane protein [K03072]
  secF (VNG_1988G): protein-export membrane protein [K03074]
  srp54 (VNG_2459G): signal recognition particle [K03106; EC 3.6.5.4]
  rrt (VNG_r01): 7S RNA [K01983]
  dpa (VNG_2462G): signal recognition particle receptor [K03110]
  secE (VNG_0375G): protein translocase [K07342]
  srp19 (VNG_1367G): signal recognition particle [K03105]
  arsA1 (VNG_0365G): arsenical pump-driving ATPase [K01551; EC 7.3.2.7, 7.3.-.-]
  arsA: ArsA [K01551; EC 7.3.2.7, 7.3.-.-]
  VNG_0801C: conserved hypothetical protein [K03116]
  tatC2 (VNG_2267G): this pathway [K03118]
  tatC1 (VNG_2269G): this pathway [K03118]
  sec11 (VNG_2416G): signal sequence peptidase [K13280; EC 3.4.21.89]

Name of this pathway: Protein export - Halobacterium salinarum NRC-1
KEGG pathway hal03060
Class: Genetic Information Processing > Folding, sorting and degradation
